A KEGG organism pathway
Organism: Paenarthrobacter nicotinovorans (Prokaryotes > Bacteria > Actinomycetota > Paenarthrobacter)
The steps and any description are KEGG's general ones. This genome's genes are matched to them by orthology.
Only part of this genome's gene assignments is listed here.

## Reaction sequence 1 (genes listed for only part of it)
1. D-Glucose 1-phosphate => dTDP-glucose. dTTP + D-Glucose 1-phosphate <=> Diphosphate + dTDP-glucose (R02328, EC 2.7.7.24). Catalysed by glucose-1-phosphate thymidylyltransferase: rfbA (JMY29_10275).
2. dTDP-glucose => dTDP-4-oxo-6-deoxy-D-glucose. dTDP-glucose <=> dTDP-4-oxo-6-deoxy-D-glucose + H2O (R06513, EC 4.2.1.46). Catalysed by dTDP-glucose 4,6-dehydratase: rfbB (JMY29_10270).
3. dTDP-4-oxo-6-deoxy-D-glucose => dTDP-4-dehydro-beta-L-rhamnose. Reaction R06514.
4. dTDP-4-dehydro-beta-L-rhamnose => dTDP-L-rhamnose. Reaction R02777.

## Further reactions
  UDP-N-acetyl-alpha-D-glucosamine <=> UDP-N-acetyl-D-mannosamine (R00420, EC 5.1.3.14). Catalysed by UDP-N-acetylglucosamine 2-epimerase (non-hydrolysing): wecB (JMY29_15175).
  D-Mannose 1-phosphate <=> GDP-mannose. GTP + D-Mannose 1-phosphate <=> Diphosphate + GDP-mannose (R00885, EC 2.7.7.13). Catalysed by mannose-1-phosphate guanylyltransferase: JMY29_05895.
  D-Glucose 1-phosphate <=> UDP-glucose. UTP + D-Glucose 1-phosphate <=> Diphosphate + UDP-glucose (R00289, EC 2.7.7.9). Catalysed by UTP--glucose-1-phosphate uridylyltransferase: galU (JMY29_13730).
  N-Acetyl-alpha-D-glucosamine 1-phosphate => UDP-N-acetyl-alpha-D-glucosamine. UTP + N-Acetyl-alpha-D-glucosamine 1-phosphate <=> Diphosphate + UDP-N-acetyl-alpha-D-glucosamine (R00416, EC 2.7.7.23). Catalysed by bifunctional UDP-N-acetylglucosamine pyrophosphorylase / glucosamine-1-phosphate N-acetyltransferase: glmU (JMY29_06370).

Name of this pathway: O-Antigen nucleotide sugar biosynthesis - Paenarthrobacter nicotinovorans
KEGG pathway pnv00541
Class: Metabolism > Glycan biosynthesis and metabolism

## Modules complete in this genome
  dTDP-L-Rha biosynthesis, Glc-1P => dTDP-L-Rha (M00793)
